Aspartate Metabolism (SMP0385773, PW394278)

Organism: Helicobacter cinaedi CCUG 18818 = ATCC BAA-847
Category: Metabolite Pathway / Metabolic
Propagated by homology from SMP0000809

Description:
Aspartate is synthesized from and broken down to oxaloacetate, a TCA cycle intermediate, via a reversible transamination reaction with glutamate. This reaction is catalyzed by the aminotransferase AspC or TyrB. Aspartate is a component of proteins and is involved in many biosyntheses pathways like NAD biosynthesis and beta-alanine metabolism. Aspartate can also be synthesized from fumaric acid through an aspartate ammonia lyase. Aspartate also participates in the synthesis of L-asparagine through two different methods, either through aspartate ammonia ligase or asparagine synthetase B. Aspartate is also a precursor of fumaric acid. Again it has two possible ways of synthesizing it. First set of reactions follows an adenylo succinate synthetase that yields adenylsuccinic acid and then adenylosuccinate lyase in turns leads to fumaric acid. The second way is through argininosuccinate synthase that yields argininosuccinic acid and then argininosuccinate lyase in turns leads to fumaric acid.

Genes in the diagram:
purF, HCBAA847_1155, argH, purA, argG, flhF, pyrB, HCBAA847_1895, lysS, HCBAA847_0478

Compounds and other labels in the diagram:
Adenosine monophosphate; Adenosine triphosphate; Adenylsuccinic acid; Ammonia; Argininosuccinic acid; Citrulline; Fumaric acid; Guanosine diphosphate; Guanosine triphosphate; Hydrogen peroxide; Inosinic acid; L-Arginine; L-Asparagine; L-Aspartic acid; L-Glutamic acid; L-Glutamine; N-carbamoyl-L-aspartate; NAD; Oxalacetic acid; Oxoglutaric acid; Oxygen; Phosphate; Pyrophosphate; Water